Organism: Oryza sativa ssp. indica
Source: MapMan bin assignment (PLAZA 5.0)

Genes assigned to this bin (1):
- OsR498G0102047200.01

MapMan bin: Cellular respiration > oxidative phosphorylation > NADH dehydrogenase complex > non-core modules > alpha subcomplex > component NDUFA7
Identifier: 2.4.1.4.1.6
Parent bin: Cellular respiration > oxidative phosphorylation > NADH dehydrogenase complex > non-core modules > alpha subcomplex
